Organism: Geobacter anodireducens. Proteins placed by automatic annotation (unreviewed entries).

Member: tRNA (guanine(46)-N(7))-methyltransferase (EC 2.1.1.33). Genes: trmB (SE37_00510, A0A0C1U033)
  guanosine(46) in tRNA + S-adenosyl-L-methionine = N(7)-methylguanosine(46) in tRNA + S-adenosyl-L-homocysteine [RHEA:42708]

Pathway: N(7)-methylguanine-tRNA biosynthesis (trna modification) in Geobacter anodireducens.
